# Cytoskeleton organisation > endoplasmic reticulum-cytoskeleton-plasma membrane interface > contact site protein (VAP27)

Organism: Aquilegia oxysepala
Source: MapMan bin assignment (PLAZA 5.0)

Genes assigned to this bin (6):
Aqoxy5G03890, Aqoxy7G00733, Aqoxy3G00075, Aqoxy3G02696, Aqoxy5G00620, Aqoxy2G03125

Identifier: 20.7.1
Parent bin: Cytoskeleton organisation > endoplasmic reticulum-cytoskeleton-plasma membrane interface
